EMBL GEMs Mycobacterium bacteremicum DSM 45578: Transport, Outer Membrane
Organism: Mycobacterium bacteremicum DSM 45578
5 reactions and 1 gene.
The model file names no subsystems; reactions are grouped by the subsystem or pathway that their identifiers have in BiGG, VMH, KEGG or MetaCyc, so a group may be only a fragment of its pathway.

1. 4-hydroxybenzaldehyde transport via diffusion (extracellular to periplasm) (4HBALDtex)
   4-Hydroxybenzaldehyde [extracellular space] <-> 4-Hydroxybenzaldehyde [periplasm]

2. Hexadecenoate transport via facilitated irreversible diffusion (extracellular to periplasm) (HDCEAtexi)
   Hexadecenoate (n-C16:1) [extracellular space] -> Hexadecenoate (n-C16:1) [periplasm]

3. 4-hydroxyphenylacetate transport via diffusion (extracellular to periplasm) (HPAtex)
   4-Hydroxyphenylacetate [extracellular space] <-> 4-Hydroxyphenylacetate [periplasm]
   Genes: WP_083062320.1

4. Octadecanoate transport via facilitated irreversible diffusion (extracellular to periplasm) (OCDCAtexi)
   Octadecanoate (n-C18:0) [extracellular space] -> Octadecanoate (n-C18:0) [periplasm]

5. Protoheme transport irreversible out via diffusion (periplasm to extracellular) (PHEMEtiex)
   Protoheme [periplasm] -> Protoheme [extracellular space]